Gut microbiome atlas model msp_0566: Lysine biosynthesis
Organism: unclassified Clostridiales 5 (metagenomic species pangenome msp_0566)
12 reactions.
The model file names no subsystems; reactions are grouped by the subsystem or pathway that their identifiers have in BiGG, VMH, KEGG or MetaCyc, so a group may be only a fragment of its pathway.

1. N6-Acetyl-LL-2,6-diaminoheptanedioate amidohydrolase, EC 3.5.1.47
   H2O + N-acetyl-LL-2,6-diaminopimelate -> Acetate + LL-2,6-Diaminopimelate  (cytosol)

2. N-Succinyl-LL-2,6-diaminoheptanedioate amidohydrolase, EC 3.5.1.18
   H2O + N-Succinyl-L-2,6-diaminopimelate <-> Succinate + LL-2,6-Diaminopimelate  (cytosol)

3. LL-2,6-Diaminoheptanedioate 2-epimerase, EC 5.1.1.7
   LL-2,6-Diaminopimelate <-> meso-2,6-Diaminopimelate  (cytosol)

4. meso-2,6-Diaminoheptanedioate carboxy-lyase, EC 4.1.1.20
   H+ + meso-2,6-Diaminopimelate -> CO2 + L-Lysine  (cytosol)

5. UDP-N-acetylmuramoyl-L-alanyl-D-glutamate:meso-2,6-, EC 6.3.2.13
   ATP + meso-2,6-Diaminopimelate + UDP-N-acetylmuramoyl-L-alanyl-D-glutamate -> ADP + Phosphate + H+ + UDP-N-acetylmuramoyl-L-alanyl-D-gamma-glutamyl-meso-2-6-diaminopimelate  (cytosol)

6. UDP-N-acetylmuramoyl-L-alanyl-D-glutamyl-meso-2,6-, EC 6.3.2.10, 6.3.2.15
   ATP + Ala-Ala + UDP-N-acetylmuramoyl-L-alanyl-D-gamma-glutamyl-meso-2-6-diaminopimelate -> ADP + Phosphate + H+ + UDP-N-acetylmuramoyl-L-alanyl-D-glutamyl-6-carboxy-L-lysyl-D-alanyl- D-alanine  (cytosol)

7. LL-2,6-diaminoheptanedioate:2-oxoglutarate aminotransferase, EC 2.6.1.83
   2-Oxoglutarate + LL-2,6-Diaminopimelate -> H2O + L-Glutamate + H+ + tetrahydrodipicolinate  (cytosol)

8. Acetyl-L,L-diaminopimelate aminotransferase, EC 2.6.1.-
   2-Oxoglutarate + N-acetyl-LL-2,6-diaminopimelate <-> L-Glutamate + L-2-Acetamido-6-oxopimelate  (cytosol)

9. N-Succinyl-L-2,6-diaminoheptanedioate:2-ocoglytarate, EC 2.6.1.17
   2-Oxoglutarate + N-Succinyl-L-2,6-diaminopimelate <-> L-Glutamate + N-Succinyl-L-2-amino-6-oxopimelate  (cytosol)

10. Acetyl-CoA:L-2,3,4,5-tetrahydrodipicolinate N2-acetyltransferase, EC 2.3.1.89
   H2O + Acetyl-CoA + tetrahydrodipicolinate <-> CoA + L-2-Acetamido-6-oxopimelate  (cytosol)

11. 2,3,4,5-Tetrahydrodipicolinate:NAD+ oxidoreductase, EC 1.3.1.26
   NAD + tetrahydrodipicolinate <-> NADH + H+ + Dihydrodipicolinate  (cytosol)

12. 2,3,4,5-Tetrahydrodipicolinate:NADP+ oxidoreductase, EC 1.3.1.26
   NADP + tetrahydrodipicolinate <-> NADPH + H+ + Dihydrodipicolinate  (cytosol)